Fructose and mannose metabolism - Uncinocarpus reesii
KEGG pathway ure00051
Organism: Uncinocarpus reesii (Eukaryotes > Fungi > Ascomycetes > Eurotiomycetes)
Derived from the reference map by orthology, which does not show that the pathway is active here.
Class: Metabolism > Carbohydrate metabolism

## GDP-Man biosynthesis, Man => GDP-Man (module M01015, complete in this genome)
Step 1: D-Mannose => D-Mannose 6-phosphate. ATP + D-Mannose <=> ADP + D-Mannose 6-phosphate (R01326, EC 2.7.1.1). Catalysed by hexokinase: UREG_00948, UREG_01635, UREG_04499, UREG_06121, UREG_06287.
Step 2: D-Mannose 6-phosphate <=> D-Mannose 1-phosphate (R01818, EC 5.4.2.8). Catalysed by phosphomannomutase: UREG_07848.
Step 3: D-Mannose 1-phosphate => GDP-mannose. GTP + D-Mannose 1-phosphate <=> Diphosphate + GDP-mannose (R00885, EC 2.7.7.13). Catalysed by mannose-1-phosphate guanylyltransferase: UREG_01231, UREG_05300.

## Further reactions
* D-Fructose 6-phosphate <=> D-Mannose 6-phosphate. D-Mannose 6-phosphate <=> D-Fructose 6-phosphate (R00772, EC 5.3.1.8). Catalysed by mannose-6-phosphate isomerase: UREG_04456.
* D-Fructose => D-Fructose 6-phosphate. ATP + D-Fructose <=> ADP + D-Fructose 6-phosphate (R00760, EC 2.7.1.1). Catalysed by hexokinase: UREG_00948, UREG_01635, UREG_04499, UREG_06121, UREG_06287.
* D-Fructose 6-phosphate => D-Fructose 1,6-bisphosphate. ATP + D-Fructose 6-phosphate <=> ADP + D-Fructose 1,6-bisphosphate (R00756, EC 2.7.1.11). Catalysed by 6-phosphofructokinase 1: UREG_02793.
* D-Fructose 1,6-bisphosphate => D-Fructose 6-phosphate. D-Fructose 1,6-bisphosphate + H2O <=> D-Fructose 6-phosphate + Orthophosphate (R00762, EC 3.1.3.11). Catalysed by fructose-1,6-bisphosphatase I: UREG_05283.
* D-Fructose 1,6-bisphosphate <=> D-Glyceraldehyde 3-phosphate. D-Fructose 1,6-bisphosphate <=> Glycerone phosphate + D-Glyceraldehyde 3-phosphate (R01068, EC 4.1.2.13). Catalysed by fructose-bisphosphate aldolase, class II: UREG_07417.
* D-Glyceraldehyde 3-phosphate <=> Glycerone phosphate (R01015, EC 5.3.1.1). Catalysed by triosephosphate isomerase (TIM): UREG_02232, UREG_04952.
* D-Fructose 6-phosphate => beta-D-Fructose 2,6-bisphosphate. ATP + D-Fructose 6-phosphate <=> ADP + beta-D-Fructose 2,6-bisphosphate (R13202, EC 2.7.1.105). Catalysed by 6-phosphofructo-2-kinase: UREG_03234.
* beta-D-Fructose 2,6-bisphosphate => D-Fructose 6-phosphate. beta-D-Fructose 2,6-bisphosphate + H2O <=> D-Fructose 6-phosphate + Orthophosphate (R00763, EC 3.1.3.46). Catalysed by 6-phosphofructo-2-kinase / fructose-2,6-biphosphatase 2: UREG_06273.
* D-Fructose => D-Fructose 1-phosphate. ATP + D-Fructose <=> ADP + D-Fructose 1-phosphate (R00866, EC 2.7.1.3). Catalysed by ketohexokinase: UREG_06285.
* D-Fructose 1-phosphate <=> Glycerone phosphate + D-Glyceraldehyde (R02568, EC 4.1.2.13). Catalysed by fructose-bisphosphate aldolase, class II: UREG_07417.
* D-Glyceraldehyde => D-Glyceraldehyde 3-phosphate. ATP + D-Glyceraldehyde <=> ADP + D-Glyceraldehyde 3-phosphate (R01059, EC 2.7.1.28). Catalysed by triose/dihydroxyacetone kinase / FAD-AMP lyase (cyclizing): UREG_05001.
* D-Sorbitol <=> D-Fructose. D-Sorbitol + NAD+ <=> D-Fructose + NADH + H+ (R00875, EC 1.1.1.14). Catalysed by L-iditol 2-dehydrogenase: UREG_07050.
* D-Allose 6-phosphate <=> D-Allulose 6-phosphate (R09030, EC 5.3.1.6). Catalysed by ribose 5-phosphate isomerase B: UREG_02231.
* D-Mannitol 1-phosphate <=> D-Fructose 6-phosphate. D-Mannitol 1-phosphate + NAD+ <=> D-Fructose 6-phosphate + NADH + H+ (R00758, EC 1.1.1.17). Catalysed by mannitol-1-phosphate 5-dehydrogenase: UREG_02218.

## Modules complete in this genome
* GDP-Man biosynthesis, Man => GDP-Man (M01015)
* GDP-Man biosynthesis, Fru-6P => GDP-Man (M01000)
